Ammonia assimilation cycle

Organism: Oryza brachyantha
Source: Plant Reactome R-OBR-1119443; GO: ammonia assimilation cycle (GO:0019676)

Inferred computationally, by protein orthology, from the curated rice pathway; names of forms and residue numbers follow that pathway's proteins.

Part of: Inorganic nutrients metabolism

Steps, following the curated links (steps without a link are placed after those that make their inputs):

Reaction 1: Formation of L-Gln from L-Glu in plastid
Equation: ATP + L-Glu + NH3 -> ADP + L-Gln + Pi
Compartment: plastid stroma
Enzyme or catalyst: LOC102717985, glutamine synthetase activity (EC 6.3.1.2)
Where:
  L-Glu = L-glutamate(1-)
  L-Gln = L-glutamine zwitterion
Next: step 2, step 3

Reaction 2: Conversion of L-Gln to L-Glu catalyzed by NADH-GOGAT
Equation: NADH + H+ + 2OG + L-Gln -> NAD+ + L-Glu
Compartment: plastid stroma
Enzyme or catalyst: OB01G35870 [chloroplast stroma], glutamate synthase (NADH) activity (EC 1.4.1.14)
Where:
  2OG = 2-oxoglutarate(2-)

Reaction 3: Conversion of L-Gln to L-Glu catalyzed by Fd-GOGAT
Equation: 2OG + a reduced ferredoxin + L-Gln -> an oxidized ferredoxin + L-Glu
Compartment: plastid stroma
Enzyme or catalyst: LOC102718939 [chloroplast stroma], glutamate synthase (ferredoxin) activity (EC 1.4.7.1)

Reaction 4: Formation of L-Gln from L-Glu in cytosol
Equation: NH3 + ATP + L-Glu -> ADP + L-Gln + Pi
Compartment: cytosol
Enzyme or catalyst: glutamate-ammonia ligase, glutamine synthetase activity (EC 6.3.1.2)
Where:
  glutamate-ammonia ligase = any of LOC102705889, OB03G38830, LOC102713713
Leads on, in another pathway, to: L-glutamine+2-oxaloglutarate+ 2 reduced ferredoxins->2 L-glutamate+2 oxidized ferredoxins (in Glutamate biosynthesis V); glutamate synthesis (NADH dependent) plastidic (in Glutamate biosynthesis IV)

Genes (6): LOC102705889, LOC102713713, LOC102717985, LOC102718939, OB01G35870, OB03G38830